# AA53G00706 targets

Organism: Aethionema arabicum
Source: PlantRegMap
Method: promoter motif matches that lie in conserved elements or pass the FunTFBS conservation filter

Targets with a functional binding site (FunTFBS) (11):
AA128G00001, AA17G00091, AA21G00129, AA26G00783, AA32G00344, AA394G00002, AA39G00332, AA439G00003, AA57G00258, AA65G00095, AA8G00279

Targets with a motif in a conserved element (106):
AA102G00063, AA102G00235, AA10G00211, AA116G00002, AA118G00038, AA11G00015, AA11G00128, AA11G00129, AA11G00130, AA11G00131, AA127G00010, AA12G00060, AA13G00018, AA13G00028, AA14G00103, AA150G00004, AA16G00070, AA172G00004, AA17G00046, AA18G00187, AA19G00044, AA19G00145, AA19G00200, AA1G00141, AA207G00003,
AA21G00269, AA21G00295, AA21G00318, AA21G00533, AA24G00050, AA26G00023, AA26G00294, AA26G00300, AA26G00399, AA26G00451, AA26G00561, AA27G00074, AA27G00075, AA27G00078, AA27G00079, AA27G00080, AA27G00081, AA27G00082, AA27G00083, AA27G00207, AA27G00220, AA28G00005, AA29G00078, AA29G00154, AA29G00332,
AA2G00166, AA30G00031, AA30G00168, AA30G00345, AA31G00212, AA31G00292, AA31G00293, AA31G00452, AA31G00617, AA32G00121, AA32G00129, AA32G00130, AA32G00405, AA32G00598, AA32G00714, AA32G01217, AA35G00001, AA38G00034, AA39G00290, AA3G00220, AA3G00221, AA3G00232, AA40G00340, AA40G00341, AA40G00585,
AA42G00019, AA44G00534, AA44G00575, AA44G00583, AA459G00009, AA46G00025, AA47G00010, AA49G00025, AA4G00001, AA4G00142, AA4G00282, AA50G00028, AA53G00222, AA53G00264, AA53G00265, AA53G00299, AA53G00873, AA53G01219, AA53G01220, AA54G00356, AA57G00234, AA5G00056, AA61G00189, AA61G00225, AA65G00330,
AA66G00015, AA81G00067, AA85G00018, AA87G00166, AA98G00017, AA9G00160
